Pathway: Teichoic acid biosynthesis - Amedibacterium intestinale JCM 30884
KEGG pathway aarg00552
Organism: Amedibacterium intestinale JCM 30884 (Prokaryotes > Bacteria > other Bacillota > Amedibacterium)
Derived from the reference map by orthology, which does not show that the pathway is active here.
Class: Metabolism > Glycan biosynthesis and metabolism

[Reactions]
di-trans,poly-cis-Undecaprenyl diphosphate => di-trans,poly-cis-Undecaprenyl phosphate. di-trans,poly-cis-Undecaprenyl diphosphate + H2O <=> di-trans,poly-cis-Undecaprenyl phosphate + Orthophosphate (R05627, EC 3.6.1.27). Catalysed by undecaprenyl-diphosphatase: uppP1 (Aargi30884_01140).
UDP-N-acetyl-D-glucosamine + di-trans,poly-cis-Undecaprenyl phosphate => N-Acetyl-alpha-D-glucosaminyl-diphospho-ditrans,octacis-undecaprenol. UDP-N-acetyl-D-glucosamine + di-trans,poly-cis-Undecaprenyl phosphate <=> N-Acetyl-alpha-D-glucosaminyl-diphospho-ditrans,octacis-undecaprenol + UMP (R12859, EC 2.7.8.33). Catalysed by UDP-GlcNAc:undecaprenyl-phosphate/decaprenyl-phosphate GlcNAc-1-phosphate transferase: Aargi30884_19560.
CDP-glycerol + 4-O-[(2R)-1-Glycerophospho]-N-acetyl-beta-D-mannosaminyl-(1->4)-N-acetyl-alpha-D-glucosaminyl-diphospho-ditrans,octacis-undecaprenol => PolyGroP-WTA. n CDP-glycerol + 4-O-[(2R)-1-Glycerophospho]-N-acetyl-beta-D-mannosaminyl-(1->4)-N-acetyl-alpha-D-glucosaminyl-diphospho-ditrans,octacis-undecaprenol <=> n CMP + PolyGroP-WTA (R12861, EC 2.7.8.12). Catalysed by CDP-glycerol glycerophosphotransferase: Aargi30884_26920, Aargi30884_26930.
CDP-ribitol + Und-PP-GlcNAc-ManNAc-GroP-RboP => PolyRboP-WTA. n CDP-ribitol + Und-PP-GlcNAc-ManNAc-GroP-RboP <=> n CMP + PolyRboP-WTA (R12865, EC 2.7.8.47). Catalysed by CDP-ribitol ribitolphosphotransferase / teichoic acid ribitol-phosphate polymerase: tagB (Aargi30884_26940).
(GlcNAc)1 (Gro)2 (ManNAc)1 (P)2 (PP-Und)1 + CDP-ribitol => (GlcNAc)1 (Gro)2 (ManNAc)1 (Rib-ol)1 (*)1 (P)3 (PP-Und)1. n CDP-ribitol + G13172 <=> n CMP + G13173 (R12869, EC 2.7.8.14). Catalysed by CDP-ribitol ribitolphosphotransferase / teichoic acid ribitol-phosphate polymerase: tagB.
UDP-D-glucose + 1,2-Diacyl-sn-glycerol => alpha-Glc-DAG. UDP-D-glucose + 1,2-Diacyl-sn-glycerol <=> UDP + alpha-Glc-DAG (R12902, EC 2.4.1.337). Catalysed by 1,2-diacylglycerol 3-alpha-glucosyltransferase: Aargi30884_01410.

[Other genes on the map]
Aargi30884_24260: hypothetical protein [K01005; EC 2.7.8.-]
Aargi30884_26340: hypothetical protein [K01005; EC 2.7.8.-]
cpsA (Aargi30884_26350): LytR family transcriptional regulator [K01005; EC 2.7.8.-]
